Organism: Beta vulgaris
Source: MapMan bin assignment (PLAZA 5.0)

Genes assigned to this bin (5):
EL10Ac9g22894, EL10Ac6g14943, EL10Ac1g02335, EL10Ac8g18353, EL10Ac8g18354

MapMan bin: Amino acid metabolism > biosynthesis > pyruvate family > pyruvate-derived amino acids > valine/leucine/isoleucine aminotransferase
Identifier: 4.1.3.2.4
Parent bin: Amino acid metabolism > biosynthesis > pyruvate family > pyruvate-derived amino acids
